docosahexaenoate biosynthesis III (6-desaturase, mammals) in Fragilariopsis cylindrus
Subsystem of 16bestgem Fragilariopsis cylindrus, a genome-scale metabolic model of Fragilariopsis cylindrus. It holds 7 reactions and 30 genes.

1. RXN-13443
   (5Z,8Z,11Z,14Z,17Z)-3-oxodocosapentaenoyl-CoA + NAD(P)H + H+ → (3R,5Z,8Z,11Z,14Z,17Z)-3-hydroxydocosapentaenoyl-CoA + NAD(P)+  (cytosol)
   Genes: (FRACYDRAFT_143485 and FRACYDRAFT_197157) or (FRACYDRAFT_208887) or (FRACYDRAFT_262975)

2. RXN-13445
   (2E,7Z,10Z,13Z,16Z,19Z)-docosahexaenoyl-CoA + a reduced two electron carrier → (7Z,10Z,13Z,16Z,19Z)-docosapentaenoyl-CoA + an oxidized electron carrier  (cytosol)
   Genes: (FRACYDRAFT_186602) or (FRACYDRAFT_184626) or (FRACYDRAFT_180818)

3. RXN-16129
   (9Z,12Z,15Z,18Z,21Z)-3-oxotetracosapentaenoyl-CoA + NADPH + H+ → (3R,9Z,12Z,15Z,18Z,21Z)-3-hydroxytetracosapentaenoyl-CoA + NADP+  (cytosol)
   Genes: (FRACYDRAFT_262975) or (FRACYDRAFT_143485 and FRACYDRAFT_197157) or (FRACYDRAFT_208887)

4. RXN-16131
   (2E,9Z,12Z,15Z,18Z,21Z)-tetracosahexaenoyl-CoA + NADPH + H+ → (9Z,12Z,15Z,18Z,21Z)-tetracosapentaenoyl-CoA + NADP+  (cytosol)
   Genes: (FRACYDRAFT_186602) or (FRACYDRAFT_184626) or (FRACYDRAFT_180818)

5. acyl-CoA oxidase (RXN-16134)
   (6Z,9Z,12Z,15Z,18Z,21Z)-tetracosahexaenoyl-CoA + dioxygen → (2E,6Z,9Z,12Z,15Z,18Z,21Z)-tetracosaheptaenoyl-CoA + hydrogen peroxide  (cytosol)
   Genes: (FRACYDRAFT_210789) or (FRACYDRAFT_207546) or (FRACYDRAFT_240395)

6. ClpP/crotonase (RXN-16135)
   (2E,6Z,9Z,12Z,15Z,18Z,21Z)-tetracosaheptaenoyl-CoA + H2O → (3S,6Z,9Z,12Z,15Z,18Z,21Z)-3-hydroxytetracosahexaenoyl-CoA  (cytosol)
   Genes: (FRACYDRAFT_207731) or (FRACYDRAFT_219878) or (FRACYDRAFT_183437) or (FRACYDRAFT_207194) or (FRACYDRAFT_267167) or (FRACYDRAFT_243934) or (FRACYDRAFT_202663) or (FRACYDRAFT_223467) or (FRACYDRAFT_193150) or (FRACYDRAFT_159942) or (FRACYDRAFT_202663 and FRACYDRAFT_193150) or (FRACYDRAFT_273959) or (FRACYDRAFT_158729) or (FRACYDRAFT_158338) or (FRACYDRAFT_224685) or (FRACYDRAFT_261534) or (FRACYDRAFT_244956) or (FRACYDRAFT_235018)

7. putative acetyl-CoA acyltransferase (RXN-16137)
   (6Z,9Z,12Z,15Z,18Z,21Z)-3-oxotetracosahexaenoyl-CoA + CoA → (4Z,7Z,10Z,13Z,16Z,19Z)-docosahexaenoyl-CoA + acetyl-CoA  (cytosol)
   Genes: (FRACYDRAFT_268162) or (FRACYDRAFT_207546) or (FRACYDRAFT_274265) or (FRACYDRAFT_207731) or (FRACYDRAFT_183437) or (FRACYDRAFT_242051)

Genes: FRACYDRAFT_143485, FRACYDRAFT_197157, FRACYDRAFT_208887, FRACYDRAFT_262975, FRACYDRAFT_186602, FRACYDRAFT_184626, FRACYDRAFT_180818, FRACYDRAFT_210789, FRACYDRAFT_207546, FRACYDRAFT_240395, FRACYDRAFT_207731, FRACYDRAFT_219878, FRACYDRAFT_183437, FRACYDRAFT_207194, FRACYDRAFT_267167, FRACYDRAFT_243934, FRACYDRAFT_202663, FRACYDRAFT_223467, FRACYDRAFT_193150, FRACYDRAFT_159942, FRACYDRAFT_273959, FRACYDRAFT_158729, FRACYDRAFT_158338, FRACYDRAFT_224685, FRACYDRAFT_261534, FRACYDRAFT_244956, FRACYDRAFT_235018, FRACYDRAFT_268162, FRACYDRAFT_274265, FRACYDRAFT_242051